# nucleotide metabolism > salvage > phosphoribosyltransferases > uracil phosphoribosyltransferase (UPP)

Organism: Chlamydomonas reinhardtii
Source: MapMan bin assignment (MapMan 3, JGI v5.5)

Genes assigned to this bin (4):
CHLRE_11g467777v5, CHLRE_11g467778v5, CHLRE_13g573800v5, CHLRE_16g681850v5

Identifier: 23.3.1.3
Parent bin: nucleotide metabolism > salvage > phosphoribosyltransferases
